Pathway: Quorum sensing - Staphylococcus taiwanensis
KEGG pathway stas02024
Organism: Staphylococcus taiwanensis (Prokaryotes > Bacteria > Bacilli > Staphylococcus)
Derived from the reference map by orthology, which does not show that the pathway is active here.
Class: Cellular Processes > Cellular community - prokaryotes

Quorum sensing (QS) is a regulatory system that allows bacteria to share information about cell density and adjust gene expression accordingly. All QS bacteria produce and release chemical signal molecules called autoinducers (AIs) that increase in concentration as a function of cell density. The most commonly studied AIs belong to one of the following three categories: acylated homoserine lactones, also referred to as AI-1, used by Gram-negative bacteria; peptide signals, used by Gram-positive bacteria; and AI-2, used by both Gram-negative and Gram-positive bacteria. QS can be divided into at least 4 steps: production of AIs by the bacterial cell; release of AIs, either actively or passively, into the surrounding environment; recognition of AIs by specific receptors; and leading to changes in gene regulation once they exceed a threshold concentration. The processes controlled by QS include virulence, competence, conjugation, antibiotic production, motility, sporulation, and biofilm formation.

[Interactions and regulation (reference wiring, genes placed by orthology)]
* HYI43_04750 [agrD] is linked to HYI43_04745 [agrC] via AIP-1/AIP-2/AIP-3.
* HYI43_04745 [agrC] activates HYI43_04740 [agrA] by phosphorylation.
* HYI43_04740 [agrA] induces expression of HYI43_04740 [agrA], HYI43_04745 [agrC], HYI43_04750 [agrD], HYI43_04755 [agrB] and HYI43_08110 [psmB] group (HYI43_08110 [psmB], HYI43_08115 [psmB], HYI43_08120 [psmB], HYI43_08125 [psmB], HYI43_08130 [psmB], HYI43_08135 [psmB], HYI43_08140 [psmB]).
* HYI43_04280 [luxS] is linked to R-THMF (relation type not given).
* HYI43_04755 [agrB] is linked to HYI43_04745 [agrC] via GBAP.
* HYI43_04740 [agrA] induces expression of HYI43_00650 [sspA].

[Genes]
* HYI43_04280: S-ribosylhomocysteine lyase [K07173; EC 4.4.1.21]
* hfq (HYI43_07450): RNA chaperone Hfq [K03666]
* HYI43_07155: anthranilate synthase component I [K01657; EC 4.1.3.27]
* HYI43_07150: aminodeoxychorismate/anthranilate synthase component II [K01658; EC 4.1.3.27]
* HYI43_01685: N-acyl homoserine lactonase family protein [K13075; EC 3.1.1.81]
* ribD (HYI43_05320): bifunctional diaminohydroxyphosphoribosylaminopyrimidine deaminase/5-amino-6-(5-phosphoribosylamino)uracil reductase RibD [K11752; EC 3.5.4.26, 1.1.1.193]
* HYI43_10585: DMT family transporter [K09936]
* HYI43_04750: cyclic lactone autoinducer peptide [K07800]
* HYI43_04755: accessory gene regulator AgrB [K07813]
* HYI43_04745: GHKL domain-containing protein [K07706; EC 2.7.13.3]
* HYI43_04740: response regulator transcription factor [K07707]
* HYI43_08110: beta-class phenol-soluble modulin [K20337]
* HYI43_08115: beta-class phenol-soluble modulin [K20337]
* HYI43_08120: phenol-soluble modulin PSM-beta-3 [K20337]
* HYI43_08125: phenol-soluble modulin PSM-beta-2 [K20337]
* HYI43_08130: phenol-soluble modulin PSM-beta-3 [K20337]
* HYI43_08135: phenol-soluble modulin PSM-beta-2 [K20337]
* HYI43_08140: phenol-soluble modulin PSM-beta-3 [K20337]
* HYI43_05350: MarR family transcriptional regulator [K20338]
* HYI43_09195: peptide ABC transporter substrate-binding protein [K15580]
* HYI43_09215: ABC transporter permease [K15581]
* HYI43_09210: ABC transporter permease [K15582]
* HYI43_09205: ABC transporter ATP-binding protein [K15583]
* HYI43_09200: ABC transporter ATP-binding protein [K10823]
* HYI43_00505: nickel ABC transporter substrate-binding protein [K02035]
* HYI43_01210: nickel ABC transporter substrate-binding protein [K02035]
* HYI43_00510: ABC transporter permease [K02033]
* HYI43_01205: ABC transporter permease [K02033]
* HYI43_01200: ABC transporter permease [K02034]
* lacD (HYI43_03985): tagatose-bisphosphate aldolase [K01635; EC 4.1.2.40]
* yidC (HYI43_02895): membrane protein insertase YidC [K03217]
* yidC (HYI43_04495): membrane protein insertase YidC [K03217]
* HYI43_00650: trypsin-like peptidase domain-containing protein [K01318; EC 3.4.21.19]
* HYI43_09015: competence protein ComK [K02250]
* secDF (HYI43_05940): protein translocase subunit SecDF [K12257]
* secE (HYI43_11085): preprotein translocase subunit SecE [K03073]
* secG (HYI43_09750): preprotein translocase subunit SecG [K03075]
* secY2 (HYI43_01465): accessory Sec system protein translocase subunit SecY2 [K03076]
* secY (HYI43_03890): preprotein translocase subunit SecY [K03076]
* yajC (HYI43_05935): preprotein translocase subunit YajC [K03210]
* secA2 (HYI43_01485): accessory Sec system translocase SecA2 [K03070; EC 7.4.2.8]
* secA (HYI43_09895): preprotein translocase subunit SecA [K03070; EC 7.4.2.8]
* ftsY (HYI43_07795): signal recognition particle-docking protein FtsY [K03110]
* ffh (HYI43_07785): signal recognition particle protein [K03106; EC 3.6.5.4]
